IAA biosynthesis VI (via indole-3-acetamide)

Organism: Sorghum bicolor
Source: Plant Reactome R-SBI-1119388; GO: obsolete indoleacetic acid biosynthetic process via tryptophan (GO:0009848)

Inferred computationally, by protein orthology, from the curated rice pathway; names of forms and residue numbers follow that pathway's proteins.

Part of: Hormone signaling, transport, and metabolism

Steps:

Reaction 1: indole acetamide hydrolase/amidase
Inputs: indole-3-acetamide + H2O
Outputs: IAA + NH3
Takes place in: cytosol
Catalysed by: LOC8079206, amidase activity (EC 3.5.1.4)
Where:
  IAA = indole-3-acetic acid

Participating genes (1): LOC8079206